L-tyrosine biosynthesis in Carboxydothermus hydrogenoformans Z-2901

Class: Amino-acid biosynthesis. Proteins placed by automatic annotation (unreviewed entries).

Sub-pathway: (4-hydroxyphenyl)pyruvate from prephenate (NAD(+) route)
Step 1 of 1: prephenate dehydrogenase (EC 1.3.1.12). Genes: tyrA (CHY_0474, Q3AEV2)
  prephenate + NAD(+) = 3-(4-hydroxyphenyl)pyruvate + CO2 + NADH [RHEA:13869]
